Coenzyme metabolism > iron-sulfur cluster assembly machinery > cytosolic CIA system > assembly phase > scaffold protein (NBP35)
Arabidopsis thaliana, MapMan bin assignment (MapMan store resource 532)

Identifier: 7.11.3.1.2
Parent bin: Coenzyme metabolism > iron-sulfur cluster assembly machinery > cytosolic CIA system > assembly phase

Genes assigned to this bin (1):
- NBP35 (nucleotide binding protein 35)
